# AT5G22890 targets

Organism: Arabidopsis thaliana
Source: PlantRegMap
Method: promoter motif matches that lie in conserved elements or pass the FunTFBS conservation filter

Targets with a functional binding site (FunTFBS) (2):
AT3G49150, AT4G17610

Targets with a motif in a conserved element (43):
OASA2, AT5G55670, AT3G24880, DML2, AT2G19440, NAP7, AT2G07756, AT4G21213, AT2G20320, AT5G01740, AT5G01175, RGP5, AT1G14642, UMAMIT36, AT4G38010, psbL, AT2G07724, AT3G10840, FPS1, TFIIS, AT1G78930, psbF, HAF2, AT5G42010, AT1G04770,
AT5G52490, RECA3, MT1C, AT2G43235, MES13, Z-ISO, AT1G69000, AT-HSFA5, AT1G05730, BBX15, AT5G02480, UBP12, AT1G78922, AT5G66390, psbJ, AT3G10680, CHAL, AT1G51570

Family: C2H2
Product: C2H2 and C2HC zinc fingers superfamily protein
